Organism: Populus trichocarpa
Source: MapMan bin assignment (PLAZA 5.0)

Genes assigned to this bin (3):
- LOC18096908 (novel plant SNARE 11)
- LOC7477198 (novel plant SNARE 13)
- Potri.001G149200

MapMan bin: Vesicle trafficking > post-Golgi trafficking > target membrane fusion > membrane fusion complexes > Qb-type SNARE components > NPSN-group component
Identifier: 22.3.5.1.2.4
Parent bin: Vesicle trafficking > post-Golgi trafficking > target membrane fusion > membrane fusion complexes > Qb-type SNARE components
